# Nicotinate and nicotinamide metabolism - Providencia zhijiangensis
KEGG pathway pzj00760
Organism: Providencia zhijiangensis (Prokaryotes > Bacteria > Enterobacteria > Providencia)
Projected from a reference pathway through KEGG orthologs, so not all of it need apply to this organism.
Only part of this genome's gene assignments is listed here.
Class: Metabolism > Metabolism of cofactors and vitamins

NAD biosynthesis, aspartate => quinolinate => NAD (module M00115, partly present)
(1) L-Aspartate => Iminoaspartate. L-Aspartate + Oxygen <=> Iminoaspartate + Hydrogen peroxide (R00481, EC 1.4.3.16). Catalysed by L-aspartate oxidase: nadB (QS795_011685).
(2) Iminoaspartate => Quinolinate. Quinolinate + 2 H2O + Orthophosphate <=> Iminoaspartate + Glycerone phosphate (R04292, EC 2.5.1.72). Catalysed by quinolinate synthase: nadA (QS795_004770).
(3) Quinolinate => Nicotinate D-ribonucleotide. Nicotinate D-ribonucleotide + Diphosphate + CO2 <=> Quinolinate + 5-Phospho-alpha-D-ribose 1-diphosphate (R03348, EC 2.4.2.19). Catalysed by nicotinate-nucleotide pyrophosphorylase (carboxylating): nadC (QS795_012290).
(4) Nicotinate D-ribonucleotide <=> Deamino-NAD+. ATP + Nicotinate D-ribonucleotide <=> Diphosphate + Deamino-NAD+ (R03005, EC 2.7.7.1, 2.7.7.18). Catalysed by nicotinate-nucleotide adenylyltransferase: nadD (QS795_004395); HTH-type transcriptional regulator, transcriptional repressor of NAD biosynthesis genes: nadR (QS795_002740).
(5) Deamino-NAD+ => NAD+. Reaction R00189 or R00257.

Further reactions
* Nicotinate D-ribonucleotide <=> Nicotinate. Nicotinate D-ribonucleotide + Diphosphate + ADP + Orthophosphate <=> Nicotinate + 5-Phospho-alpha-D-ribose 1-diphosphate + ATP + H2O + H+ (R01724, EC 6.3.4.21). Catalysed by nicotinate phosphoribosyltransferase: pncB (QS795_005645).
* Nicotinate D-ribonucleotide => Nicotinate D-ribonucleoside. Nicotinate D-ribonucleotide + H2O <=> Nicotinate D-ribonucleoside + Orthophosphate (R03346, EC 3.1.3.5). Catalysed by 5'/3'-nucleotidase: surE (QS795_013455); 5'-nucleotidase / UDP-sugar diphosphatase: ushA (QS795_012950).
* Nicotinate D-ribonucleoside <=> Nicotinate. Nicotinate D-ribonucleoside + Orthophosphate <=> Nicotinate + alpha-D-Ribose 1-phosphate + H+ (R02295, EC 2.4.2.1). Catalysed by purine-nucleoside phosphorylase: deoD (QS795_002675).
* Deamino-NAD+ => Nicotinate D-ribonucleotide. Deamino-NAD+ + H2O <=> AMP + Nicotinate D-ribonucleotide (R03004, EC 3.6.1.22, 3.6.1.9). Catalysed by NAD+ diphosphatase: nudC (QS795_001645); nucleoside triphosphate diphosphatase: mazG (QS795_013110).
* Nicotinamide => Nicotinate. Nicotinamide + H2O <=> Nicotinate + Ammonia (R01268, EC 3.5.1.19). Catalysed by nicotinamidase/pyrazinamidase: pncA (QS795_008970).
* NAD+ => Nicotinamide D-ribonucleotide. NAD+ + H2O <=> AMP + Nicotinamide D-ribonucleotide (R00103, EC 3.6.1.22, 3.6.1.9). Catalysed by NAD+ diphosphatase: nudC; nucleoside triphosphate diphosphatase: mazG.
* Nicotinamide D-ribonucleotide <=> NAD+. ATP + Nicotinamide D-ribonucleotide <=> Diphosphate + NAD+ (R00137, EC 2.7.7.1, 2.7.7.18). Catalysed by nicotinate-nucleotide adenylyltransferase: nadD; HTH-type transcriptional regulator, transcriptional repressor of NAD biosynthesis genes: nadR.
* NAD+ => NADP+. ATP + NAD+ <=> ADP + NADP+ (R00104, EC 2.7.1.23). Catalysed by NAD+ kinase: nadK (QS795_011735).
* NAD+ <=> NADP+. NADPH + NAD+ <=> NADP+ + NADH (R00112, EC 1.6.1.1). Catalysed by NAD(P) transhydrogenase: sthA (QS795_016800).
* NAD+ => Nicotinamide. NAD+ + Histone N6-acetyl-L-lysine + H2O <=> Nicotinamide + Histone-L-lysine + O-Acetyl-ADP-ribose + H+ (R10633, EC 2.3.1.286). Catalysed by NAD-dependent protein deacetylase/lipoamidase: cobB (QS795_009895).
* NAD+ => Nicotinamide. NAD+ + Protein N6-acetyl-L-lysine + H2O <=> Nicotinamide + Protein lysine + O-Acetyl-ADP-ribose + H+ (R10634, EC 2.3.1.286). Catalysed by NAD-dependent protein deacetylase/lipoamidase: cobB.
* NAD+ <=> NADP+. NADPH + NAD+ + H+ <=> NADP+ + NADH + H+ (R13176, EC 7.1.1.1). Catalysed by proton-translocating NAD(P)+ transhydrogenase subunit alpha: pntA (QS795_008010); proton-translocating NAD(P)+ transhydrogenase subunit beta: pntB (QS795_008015).
* Nicotinamide D-ribonucleotide => Nicotinate D-ribonucleotide. Nicotinamide D-ribonucleotide + H2O <=> Nicotinate D-ribonucleotide + Ammonia (R02322, EC 3.5.1.42). Catalysed by nicotinamide-nucleotide amidase: pncC (QS795_004110).
* Nicotinamide D-ribonucleotide => Nicotinamide-beta-riboside. Nicotinamide D-ribonucleotide + H2O <=> Nicotinamide-beta-riboside + Orthophosphate (R02323, EC 3.1.3.5). Catalysed by 5'/3'-nucleotidase: surE; 5'-nucleotidase / UDP-sugar diphosphatase: ushA.
* Nicotinamide-beta-riboside <=> Nicotinamide. Nicotinamide-beta-riboside + Orthophosphate <=> Nicotinamide + alpha-D-Ribose 1-phosphate (R02294, EC 2.4.2.1). Catalysed by purine-nucleoside phosphorylase: deoD.
* Nicotinamide-beta-riboside => Nicotinamide D-ribonucleotide. ATP + Nicotinamide-beta-riboside <=> ADP + Nicotinamide D-ribonucleotide (R02324, EC 2.7.1.22). Catalysed by HTH-type transcriptional regulator, transcriptional repressor of NAD biosynthesis genes: nadR.
